Organism: Oreochromis aureus. Proteins placed by automatic annotation (unreviewed entries).

Sub-pathway: AMP from 3',5'-cyclic AMP
Step 1 of 1: 3',5'-cyclic-AMP phosphodiesterase (EC 3.1.4.53). Genes: LOC116318379 (A0A668TTI4), pde4ca (A0A668UTJ8), LOC116332018 (A0A668UU89), pde4ba (A0A668VEB4), PDE4A (A0A668VH52), PDE4D (A0A668VNS8)
  3',5'-cyclic AMP + H2O = AMP + H(+) [RHEA:25277]

Not placed at a step:
Other members. Genes: PDE8A (A0A668RZZ2), pde8b (A0A668T1K8)

Pathway: 3',5'-cyclic AMP degradation (purine metabolism) in Oreochromis aureus.
